One subsystem of Hypericibacter-adhaerens (paromita98/RECONSTRUCTION-OF-GENOME-SCALE-METABOLIC-MODEL), a genome-scale metabolic model of Hypericibacter adhaerens: 7 reactions.

1. ATP:cob(I)yrinic acid-a,c-diamide Cobeta-adenosyltransferase, EC 2.5.1.17
   ATP + Cob(I)yrinate diamide ⇌ Triphosphate + Adenosyl cobyrinate diamide  (cytosol)

2. ATP:cobinamide Cobeta-adenosyltransferase, EC 2.5.1.17
   ATP + Cobinamide ⇌ Triphosphate + Adenosyl cobinamide  (cytosol)

3. ATP:cob(I)alamin Co-beta-adenosyltransferase, EC 2.5.1.17
   ATP + Cbl ⇌ Triphosphate + Calomide  (cytosol)

4. Adenosyl cobinamide kinase, EC 2.7.1.156
   ATP + Adenosyl cobinamide → H+ + ADP + Adenosyl cobinamide phosphate  (cytosol)
   KEGG R05221; MetaNetX MNXR95465

5. Adenosyl cobinamide phosphate guanyltransferase, EC 2.7.7.62
   GTP + Adenosyl cobinamide phosphate ⇌ PPi + Adenosylcobinamide-GDP  (cytosol)
   KEGG R05222; MetaNetX MNXR95216

6. rxn04413, EC 2.7.1.156
   GTP + Adenosyl cobinamide → H+ + GDP + Adenosyl cobinamide phosphate  (cytosol)
   KEGG R06558; MetaNetX MNXR110348

7. cob(I)alamin adenosyltransferase, EC 2.5.1.17
   H2O + ATP + Cbl → PPi + Phosphate + H+ + Calomide  (cytosol)

Subsystem: adenosylcobinamide-GDP salvage from cobinamide I